Heme O biosynthesis in Candidatus Accumulibacter aalborgensis

Class: Porphyrin-containing compound metabolism. Proteins placed by automatic annotation (unreviewed entries).

Sub-pathway: heme O from protoheme
Step 1 of 1: heme o synthase (EC 2.5.1.141). Genes: ctaB (ACCAA_10148, A0A1A8XDF2), ctaB (ACCAA_310043, A0A1A8XPC2)
  heme b + (2E,6E)-farnesyl diphosphate + H2O = Fe(II)-heme o + diphosphate [RHEA:28070]
